# LOC107808166 targets (part 3 of 3)

Organism: Nicotiana tabacum
Source: PlantRegMap

Genes with the motif in their promoter, continued:
LOC107787615, LOC107796374, LOC107771800, LOC107802166, LOC107803544, LOC107806844, LOC107790321, LOC107802629, LOC107830047, LOC107789001, LOC107783667, LOC107805993, LOC107810131, LOC107764796, LOC107816600, LOC107810943, LOC107792193, LOC107816634, LOC107791919, LOC107788033, LOC107822782, LOC107823127, LOC107769596, LOC107802077, LOC107779043,
LOC107767940, LOC107778328, LOC107791519, LOC107767046, LOC107807815, LOC107758909, LOC107812518, LOC107815410, LOC107787598, LOC107759023, LOC107814038, LOC107811774, LOC107764643, LOC107817531, LOC107800344, LOC107825879, LOC107771785, LOC107825712, LOC107796946, LOC107765896, LOC107811338, LOC107772542, LOC107781726, LOC107774047, LOC107780446,
LOC107787992, LOC107779235, LOC107761207, LOC107800013, LOC107770914, LOC107830188, LOC107761001, LOC107762963, LOC107805430, LOC107762869, LOC107826424, LOC107804975, LOC107830190, LOC107774687, LOC107813643, LOC107818213, LOC107805124, LOC107802433, LOC107760874, LOC107764125, LOC107818337, LOC107761499, LOC107804785, LOC107778301, LOC107809988,
LOC107782945, LOC107774400, LOC107776242, LOC107776430, LOC107772157, LOC107807807, LOC107832508, LOC107829051, LOC107830327, LOC107779531, LOC107826840, LOC107786298, LOC107829205, LOC107829813, LOC107830230, LOC107791457, LOC107791155, LOC107815375, LOC107806792, LOC107799964, LOC107832168, LOC107763221, LOC107796252, LOC107775625, LOC107825520,
LOC107823299, LOC107780445, LOC107766119, LOC107762292, LOC107813855, LOC107796232, LOC107798808, LOC107771876, LOC107809295, LOC107811822, LOC107800100, LOC107786020, LOC107792754, LOC107790913, LOC107765393, LOC107785069, LOC107773132, LOC107802875, LOC107786353, LOC107782109, LOC107828046, LOC107777371, LOC107826945, LOC107781025, LOC107760738,
LOC107806296, LOC107818058, LOC107798467, LOC107810730, LOC107779850, LOC107812060, LOC107793091, LOC107816236, LOC107817150, LOC107797826, LOC107776205, LOC107784975, LOC107810265, LOC107811257, LOC107800116, LOC107825807, LOC107814934, LOC107790814, LOC107769485, LOC107810236, LOC107806010, LOC107789292, LOC107763961, LOC107759477, LOC107792456,
LOC107817131, LOC107826569, LOC107781558, LOC107832588, LOC107763841, LOC107829220, LOC107798480, LOC107784622, LOC107759175, LOC107771974, LOC107803593, LOC107828765, LOC107791713, LOC107804736, LOC107814297, LOC107796933, LOC107798725, LOC107775570, LOC107782521, LOC107798838, LOC107782340, LOC107769735, LOC107788855, LOC107771093, LOC107785014,
LOC107790326, LOC107768167, LOC107828155, LOC107792969, LOC107826918, LOC107812485, LOC107789583, LOC107800386, LOC107782766, LOC107801238, LOC107796621, LOC107812667, LOC107783044, LOC107810123, LOC107787695, LOC107802512, LOC107818721, LOC107812416, LOC107761010, LOC107768081, LOC107805110, LOC107774827, LOC107793313, LOC107764344, LOC107801843,
LOC107831619, LOC107778181, LOC107781014, LOC107779085, LOC107824572, LOC107783882, LOC107792440, LOC107770704, LOC107826368, LOC107831646, LOC107787238, LOC107783309, LOC107787840, LOC107821487, LOC107812472, LOC107814645, LOC107819957, LOC107760240, LOC107786753, LOC107759606, rps4, LOC107830988, LOC107815772, LOC107760047, LOC107816611,
LOC107809266, LOC107812382, LOC107786737, LOC107806478, LOC107770918, LOC107771336, LOC107778061, LOC107780783, LOC107767635, LOC107775555, LOC107812317, LOC107772209, LOC107826795, LOC107760319, LOC107764859, LOC107777500, LOC107795997, LOC107807360, LOC107775153, LOC107820619, LOC107806009, LOC107826016, LOC107795411, LOC107830052, LOC107788175,
LOC107779206, LOC107793639, LOC107764096, LOC107758954, LOC107792574, LOC107765506, LOC107771391, LOC107773909, LOC107812396, LOC107819375, LOC107780218, LOC107766353, LOC107828258, LOC107805007, LOC107807315, LOC107810370, LOC107797761, LOC107793813, LOC107788882, LOC107818049, LOC107820411, LOC107829542, LOC107809897, LOC107828330, LOC107824464,
LOC107818596, LOC107765071, LOC107809517, LOC107777809, LOC107813414, LOC107770060, LOC107825428, LOC107784593, LOC107828121, orf131b, LOC107795385, LOC107762740, LOC107802091, LOC107782225, LOC107806514, LOC107766026, LOC107771253, LOC107763419, LOC107816260, LOC107820770, LOC107811898, LOC107784746, LOC107812554, LOC107790374, LOC107777731,
LOC107764887, LOC107821210, LOC107792499, LOC107815597, LOC107759666, LOC107831988, LOC107791268, LOC107774146, LOC107823171, LOC107768737, LOC107771047, LOC107823907, LOC107812431, LOC107781665, LOC107793299, LOC107829129, LOC107817287, LOC107771173, LOC107819226, LOC107763455, LOC107811424, LOC107813630, LOC107801879, LOC107782788, LOC107832121,
LOC107797351, LOC107830397, LOC107775035, TRNAL-AAG, LOC107804744, LOC107828266, LOC107785199, LOC107782802, LOC107781644, LOC107807646, LOC107811952, LOC107797708, LOC107813572, LOC107776628, LOC107772270, LOC107804091, LOC107780912, LOC107813296, LOC107769917, LOC107807759, LOC107828941, LOC107815797, LOC107801293, LOC107779601, LOC107823502,
LOC107775002, LOC107796749, LOC107779967, LOC107801291, LOC107829514, LOC107825749, LOC107768627, LOC107814471, LOC107783471, LOC107774736, LOC107794141, LOC107827381, LOC107779902, LOC107800898, LOC107819402, LOC107771481, LOC107794587, LOC107826780, LOC107815064, LOC107787430, LOC107783019, LOC107763592, LOC107800985, LOC107801011, LOC107802514,
LOC107774273, LOC107771141, LOC107786953, LOC107784832, LOC107791523, LOC107784225, LOC107774021, LOC107819252, LOC107809947, LOC107801353, LOC107813871, LOC107814740, LOC107771911, LOC107774750, LOC107807859, LOC107809838, LOC107763527, LOC107782714, LOC107782560, LOC107818623, LOC107800926, LOC107797404, LOC107827841, LOC107796514, LOC107810796,
LOC107790726, LOC107805468, LOC107785370, LOC107762685, LOC107806406, LOC107771102, LOC107775465, LOC107823973, LOC107781414, LOC107815542, LOC107760741, LOC107791545, LOC107760499, LOC107771043, LOC107789887, LOC107760368, LOC107799891, LOC107770269, LOC107800640, LOC107820916, LOC107776051, LOC107829217, LOC107809761, LOC107819016, LOC107801426,
LOC107815044, LOC107803656, LOC107820721, LOC107805035, LOC107791094, LOC107818113, LOC107831927, LOC107784331, LOC107814614, LOC107792180, LOC107759662, LOC107766295, LOC107831863, LOC107821172, LOC107788757, LOC107773952, LOC107796110, LOC107770212, TRNAG-GCC, LOC107771446, LOC107798837, LOC107766235, LOC107772203, LOC107811829, LOC107766794,
LOC107760648, LOC107766358, LOC107763731, LOC107759278, LOC107784757, LOC107766913, LOC107796990, LOC107823471, LOC107831826, LOC107800140, LOC107763793, LOC107766893, LOC107819593, LOC107759109, LOC107823714, LOC107781424, LOC107762148, LOC107813970, LOC107808910, LOC107794942, LOC107816842, LOC107791586, LOC107809091, LOC107806789, LOC107760947,
LOC107793146, LOC107807981, LOC107810019, LOC107762070, LOC107795752, LOC107806919, LOC107774596, LOC107778071, LOC107788180, LOC107812363, NitaCr105, LOC107806297, LOC107794618, LOC107767809, LOC107832401, LOC107766394, LOC107824910, LOC107816932, LOC107828303, LOC107781194, LOC107787985, LOC107829173, LOC107814231, LOC107801787, LOC107825930,
LOC107830769, LOC107828398, LOC107780937, LOC107768861, LOC107819580, LOC107832318, LOC107762475, LOC107825090, LOC107790781, LOC107765091, LOC107765479, LOC107782603, LOC107789308, LOC107796448, LOC107777924, LOC107819585, LOC107826057, LOC107764351, LOC107832402, LOC107764976, LOC107811537, LOC107799904, LOC107815974, LOC107774679, LOC107805508,
LOC107797028, LOC107823118, LOC107760278, LOC107771630, LOC107826698, LOC107811387, LOC107766128, LOC107809952, LOC107765283, LOC107791704, LOC107768951, LOC107819515, LOC107832706, LOC107797688, LOC107796177, LOC107826656, LOC107803153, LOC107795981, LOC107769983, LOC107810469, LOC107792090, LOC107813958, LOC107783700, LOC107762941, LOC107828795,
LOC107812973, LOC107765338, LOC107817750, LOC107775589, LOC107759036, LOC107779868, LOC107811230, LOC107786080, LOC107762443, LOC107804699, LOC107763766, LOC107832482, LOC107796751, LOC107825588, LOC107798537, LOC107830726, LOC107799127, LOC107780744, LOC107830122, LOC107789714, LOC107805253, LOC107795511, LOC107787386, LOC107786275, LOC107816396,
LOC107765814, LOC107807758, LOC107763111, LOC107796267, LOC107763876, LOC107793351, LOC107794935, LOC107824445, LOC107819611, LOC107780916, LOC107814734, LOC107820384, LOC107810507, LOC107798987, LOC107777253, LOC107814963, LOC107823077, LOC107825892, LOC107813020, LOC107804898, LOC107771453, LOC107760708, LOC107784876, LOC107787980, LOC107769896,
LOC107816639, LOC107803236, LOC107765361, LOC107770035, LOC107769973, LOC107819845, LOC107811130, LOC107786480, LOC107812686, LOC107793413, LOC107773513, LOC107770564, LOC107827487, LOC107763118, LOC107789012, LOC107760233, LOC107773072, LOC107781030, LOC107826329, LOC107776848, LOC107771405, LOC107827136, cox3, LOC107782263, LOC107794447,
LOC107828614, LOC107794021, LOC107760655, LOC107822660, LOC107767082, LOC107823626, LOC107820405, LOC107782657, LOC107807639, LOC107790807, LOC107764701, LOC107797692, LOC107824864, LOC107798454, LOC107791768, LOC107810763, LOC107759441, LOC107792410, LOC107821504, LOC107765074, LOC107801082, LOC107829054, LOC107801111, LOC107810737, LOC107761855,
LOC107806113, trnE(uuc), LOC107783448, LOC107767525, LOC107826484, LOC107817981, LOC107759223, LOC107825125, LOC107790387, LOC107793107, LOC107791537, LOC107787553, LOC107808789, LOC107788585, LOC107775686, LOC107815158, LOC107768495, LOC107761307, LOC107830157, LOC107826319, LOC107816300, LOC107820908, LOC107827590, LOC107798778, LOC107805182,
LOC107830631, LOC107761092, LOC107771183, LOC107804353, LOC107774690, LOC107806001, LOC107827032, LOC107773101, LOC107822906, LOC107771215, LOC107804412, LOC107811022, LOC107799227, LOC107794894, LOC107795991, LOC107783949, LOC107761930, LOC107816901, LOC107792214, LOC107817793, LOC107764399, LOC107807435, LOC107774716, LOC107770946, LOC107789134,
LOC107763493, LOC107760773, LOC107792660, LOC107831296, LOC107762955, LOC107779309, LOC107812228, LOC107781994, LOC107802223, LOC107784370, LOC107808879, LOC107800073, LOC107812040, LOC107808398, LOC107762387, LOC107788971, LOC107771210, LOC107762670, LOC107787304, LOC107799773, LOC107803877, LOC107782302, LOC107806189, LOC107822378, LOC107818330,
LOC107832807, LOC107784201, LOC107801191, LOC107822000, LOC107809403, LOC107772208, LOC107831194, LOC107808813, LOC107794397, LOC107768977, LOC107804148, LOC107796366, LOC107797946, LOC107775157, LOC107761945, LOC107804371, LOC107787655, LOC107799933, LOC107813773, LOC107767861, LOC107792833, LOC107804455, LOC107775896, LOC107811199, LOC107787227,
LOC107825515, LOC107765652, LOC107810508, LOC107767939, LOC107788718, LOC107759464, LOC107801235, LOC107786752, LOC107763317, LOC107821448, LOC107828606, LOC107761773, LOC107777434, LOC107764797, LOC107769626, LOC107831169, LOC107800153, LOC107824465, LOC107791384, LOC107780541, LOC107822977, LOC107777647, LOC107823450, LOC107788025, LOC107764635,
LOC107809599, LOC107800745, LOC107806647, LOC107811788, LOC107817819, LOC107781367, LOC107791538, LOC107774647, LOC107770616, LOC107820209, LOC107831855, LOC107798568, LOC107804084, LOC107771059, LOC107791058, LOC107825928, LOC107769683, LOC107806263, LOC107829417, LOC107794413, LOC107820213, LOC107772423, NitaCp092, LOC107798404, LOC107778354,
LOC107769314, LOC107775910, LOC107804957, LOC107767309, LOC107762657, LOC107768312, LOC107813892, LOC107799238, LOC107762799, LOC107788179, LOC107774398, LOC107794484, LOC107762574, LOC107781690, LOC107770113, LOC107782204, LOC107831913, LOC107796436, LOC107772242, LOC107788950, LOC107783543, LOC107792203, LOC107823091, LOC107772642, LOC107794948,
LOC107792112, LOC107760977, LOC107824936, LOC107775789, LOC107766740, LOC107826897, LOC107786028, LOC107796597, LOC107762954, LOC107783469, TRNAK-CUU, LOC107826318, LOC107810317, LOC107777110, LOC107823026, LOC107790776, LOC107760402, LOC107783487, LOC107825232, LOC107806683, orf102a, LOC107773619, LOC107786706, LOC107801058, LOC107793311,
LOC107806054, LOC107783950, LOC107787667, LOC107828893, TRNAY-GUA, LOC107782430, LOC107775474, LOC107775240, LOC107829283, LOC107790469, LOC107790851, LOC107802586, LOC107761774, LOC107793883, LOC107763135, orf151, LOC107779660, LOC107822205, LOC107806668, LOC107766462, LOC107796592, LOC107831259, LOC107830216, LOC107805744, LOC107761397,
LOC107829460, LOC107761502, LOC107777436, LOC107770125, LOC107828081, LOC107800259, LOC107789773, LOC107779084, LOC107759832, LOC107821444, LOC107815047, LOC107822631, LOC107784829, LOC107768704, LOC107817760, LOC107823551, LOC107805047, LOC107804945, LOC107771845, LOC107817096, LOC107816987, LOC107767204, LOC107793198, LOC107794316, LOC107814710,
LOC107788205, LOC107795065, LOC107797866, LOC107813234, LOC107827745, LOC107770720, LOC107807588, LOC107826264, LOC107806063, LOC107771241, LOC107807438, LOC107784095, LOC107796298, LOC107780978, LOC107804845, LOC107803208, LOC107781460, LOC107775878, LOC107781833, LOC107824246, LOC107780393, LOC107769814, LOC107783171, LOC107817370, LOC107809294,
LOC107767505, LOC107760223, LOC107795855, LOC107777458, LOC107760938, LOC107814819, LOC107828047, LOC107774244, LOC107806689, LOC107797141, LOC107807635, TRNAR-CCU, LOC107802225, LOC107825447, LOC107774287, LOC107813250, LOC107769967, LOC107815737, LOC107787863, LOC107797247, LOC107777774, LOC107763699, LOC107774848, LOC107832437, LOC107781630,
LOC107772984, LOC107824841, LOC107825128, LOC107804382, LOC107828635, LOC107788853, LOC107813794, LOC107791493, LOC107791403, LOC107768031, LOC107820737, LOC107817399, LOC107820471, LOC107799049, LOC107769486, LOC107780389, LOC107801249, LOC107765647, LOC107796732, LOC107801199, LOC107827598, LOC107766884, LOC107766962, LOC107826488, LOC107791249,
LOC107801064, LOC107827962, LOC107799083, LOC107764741, LOC107804951, LOC107785447, LOC107806612, LOC107787647, LOC107760183, LOC107774375, LOC107807037, LOC107798611, LOC107776536, LOC107776270, LOC107761336, LOC107775768, LOC107823371, LOC107781750, LOC107773643, LOC107806974, LOC107801163, LOC107796104, LOC107819897, LOC107824732, LOC107785541,
LOC107825604, LOC107830391, LOC107815447, LOC107761665, LOC107822382, LOC107768499, LOC107793450, LOC107816970, LOC107824547, LOC107796550, LOC107762233, LOC107770785, LOC107829833, LOC107777183, LOC107768531, LOC107797564, LOC107777528, orf237, LOC107775063, LOC107760652, LOC107828517, LOC107761250, LOC107770837, LOC107763011, LOC107791104,
LOC107784669, LOC107765056, LOC107816316, LOC107785777, LOC107778044, LOC107804717, LOC107779065, LOC107781960, LOC107773978, LOC107796100, LOC107805621, LOC107779096, LOC107767064, LOC107789596, LOC107805912, LOC107792829, LOC107793474, LOC107821028, LOC107791183, LOC107766504, LOC107802715, LOC107803169, LOC107799561, LOC107792084, LOC107815685,
LOC107770525, LOC107765761, LOC107806300, LOC107760209, LOC107820120, LOC107767118, LOC107760642, LOC107827624, LOC107824714, LOC107763584, LOC107791680, LOC107774556, LOC107819333, LOC107774899, LOC107807999, LOC107818546, LOC107800372, LOC107782854, LOC107804037, LOC107809849, LOC107810845, LOC107801966, LOC107781336, LOC107810727, LOC107769409,
LOC107778318, LOC107824236, rrn5, LOC107816903, LOC107787724, LOC107760442, LOC107811001, LOC107814025, LOC107825314, LOC107824348, LOC107813723, LOC107823366, LOC107805646, LOC107780509, LOC107806781, LOC107802803, LOC107815528, LOC107811682, LOC107810989, LOC107813015, LOC107773547, LOC107792428, LOC107797664, LOC107778808, LOC107790347,
LOC107795053, LOC107794829, TRNAK-UUU, LOC107775343, LOC107787812, LOC107769432, LOC107777524, LOC107793867, LOC107817103, LOC107777077, LOC107791700, LOC107776023, LOC107826916, LOC107787531, LOC107785092, LOC107776343, LOC107776062, LOC107764398, LOC107759629, LOC107796714, LOC107826517, LOC107761975, LOC107790079, TRNAR-UCG, LOC107805966,
LOC107828287, LOC107792019, LOC107762144, LOC107790509, LOC107809029, LOC107789924, LOC107771329, LOC107796731, LOC107799479, LOC107782446, LOC107762864, LOC107825850, LOC107768434, LOC107792480, LOC107827504, LOC107795549, LOC107805805, TRNAL-UAA, LOC107791248, LOC107801947, LOC107806886, LOC107767622, LOC107784602, LOC107806828, LOC107779546,
LOC107791952, LOC107825622, LOC107805487, LOC107807364, LOC107788948, LOC107788342, LOC107832467, LOC107785209, LOC107761087, LOC107778055, LOC107778040, LOC107826946, LOC107830316, LOC107829270, LOC107808743, LOC107773561, LOC107793017, LOC107806743, LOC107768385, LOC107762482, LOC107807052, LOC107820906, LOC107773623, LOC107801752, LOC107764752,
LOC107767938, NitaCr106, LOC107801056, LOC107778688, LOC107781425, LOC107819906, LOC107792818, cox2, LOC107822347, LOC107800883, LOC107768013, LOC107823645, LOC107770172, LOC107825060, LOC107781099, LOC107787535, LOC107774529, LOC107759714, LOC107774609, LOC107776950, LOC107821446, LOC107778585, LOC107830880, LOC107774361, LOC107829164,
LOC107804713, LOC107761833, LOC107777145, LOC107792592, LOC107791602, LOC107774981, LOC107822315, LOC107773763, LOC107813845, LOC107827450, LOC107772268, LOC107789024, LOC107797029, LOC107829951, LOC107832107, LOC107811410, LOC107774986, LOC107823355, LOC107769479, LOC107799916, LOC107807270, LOC107832677, LOC107828629, LOC107789858, LOC107789687,
LOC107794871, LOC107781498, LOC107806846, LOC107816362, LOC107766405, LOC107820540, LOC107782508, LOC107770462, LOC107770817, LOC107822059, LOC107783389, LOC107808550, LOC107822237, LOC107824423, LOC107832133, LOC107792198, LOC107809992, LOC107802937, LOC107788922, LOC107811809, LOC107775951, LOC107829357, LOC107785797, LOC107826435, LOC107772609,
LOC107817108, LOC107764896, LOC107825698, LOC107812283, LOC107804598, LOC107788200, LOC107804653, LOC107828233, LOC107779514, LOC107812694, LOC107814480, LOC107822984, LOC107827892, LOC107800239, LOC107804651, LOC107796746, LOC107799758, LOC107780974, LOC107793564, LOC107826875, LOC107821411, LOC107782328, LOC107800720, LOC107813063, LOC107782833,
LOC107783903, LOC107761229, LOC107832219, LOC107821640, LOC107778484, LOC107769759, LOC107769612, LOC107794250, LOC107829538, LOC107790518, LOC107799693, LOC107764090, LOC107825543, LOC107804715, LOC107773189, LOC107825189, LOC107787456, LOC107828505, LOC107810492, LOC107760967, LOC107802224, LOC107811750, LOC107816926, LOC107832805, TRNAG-UCC,
LOC107794551, LOC107769376, LOC107824867, LOC107822508, LOC107797848, LOC107798559, LOC107812893, LOC107810640, LOC107798386, LOC107783660, LOC107780797, LOC107810448, LOC107769909, LOC107766193, LOC107792846, LOC107810892, LOC107768561, LOC107809113, LOC107818290, LOC107812905, LOC107800709, LOC107794512, LOC107811652, LOC107785269, LOC107776964,
LOC107786564, LOC107817695, LOC107783468, LOC107809048, LOC107806657, LOC107779294, LOC107803423, LOC107781216, LOC107762617, LOC107800224, LOC107829962, LOC107828146, LOC107761025, LOC107804943, LOC107792980, LOC107832770, LOC107816160, LOC107780858, LOC107789439, LOC107819771, LOC107795521, LOC107830685, LOC107807500, LOC107828703, LOC107832742,
LOC107798006, LOC107820194, LOC107765498, orf104, LOC107802550, LOC107824754, LOC107813476, LOC107820310, LOC107825316, LOC107760454, LOC107787460, LOC107820206, LOC107788198, LOC107813577, LOC107762722, LOC107786024, LOC107796381, LOC107789644, LOC107777431, LOC107798376, LOC107826443, LOC107809982, LOC107790213, LOC107809255, LOC107810194,
trnS, LOC107793019, LOC107762631, LOC107818437, LOC107820574, LOC107767302, ccmFN, LOC107789739, LOC107777224, LOC107761692, LOC107826934, LOC107825212, LOC107798078, LOC107825486, LOC107826445, LOC107815839, LOC107799949, LOC107792758, LOC107774994, LOC107792493, LOC107815186, LOC107802238, LOC107809136, LOC107805298, LOC107774851,
LOC107827967, LOC107805185, LOC107762857, LOC107827820, LOC107804660
